# Glycolysis / Gluconeogenesis - Candidatus Malacoplasma girerdii
KEGG pathway mgj00010
Organism: Candidatus Malacoplasma girerdii (Prokaryotes > Bacteria > Mycoplasmatota > Malacoplasma)
Derived from the reference map by orthology, which does not show that the pathway is active here.
Only part of this genome's gene assignments is listed here.
Class: Metabolism > Carbohydrate metabolism

Glycolysis is the process of converting glucose into pyruvate and generating small amounts of ATP (energy) and NADH (reducing power). It is a central pathway that produces important precursor metabolites: six-carbon compounds of glucose-6P and fructose-6P and three-carbon compounds of glycerone-P, glyceraldehyde-3P, glycerate-3P, phosphoenolpyruvate, and pyruvate. Acetyl-CoA, another important precursor metabolite, is produced by oxidative decarboxylation of pyruvate. When the enzyme genes of this pathway are examined in completely sequenced genomes, the reaction steps of three-carbon compounds from glycerone-P to pyruvate form a conserved core module, which is found in almost all organisms and which sometimes contains operon structures in bacterial genomes. Gluconeogenesis is a synthesis pathway of glucose from noncarbohydrate precursors. It is essentially a reversal of glycolysis with minor variations of alternative paths.

## Glycolysis, core module involving three-carbon compounds (module M00002, complete in this genome)
1) Glycerone phosphate <=> D-Glyceraldehyde 3-phosphate. D-Glyceraldehyde 3-phosphate <=> Glycerone phosphate (R01015, EC 5.3.1.1). Catalysed by triosephosphate isomerase (TIM): tpiA (MGM1_3100).
2) D-Glyceraldehyde 3-phosphate <=> 3-Phospho-D-glyceroyl phosphate. D-Glyceraldehyde 3-phosphate + Orthophosphate + NAD+ <=> 3-Phospho-D-glyceroyl phosphate + NADH + H+ (R01061, EC 1.2.1.12). Catalysed by glyceraldehyde 3-phosphate dehydrogenase (phosphorylating): gap (MGM1_2540).
3) 3-Phospho-D-glyceroyl phosphate <=> 3-Phospho-D-glycerate. ATP + 3-Phospho-D-glycerate <=> ADP + 3-Phospho-D-glyceroyl phosphate (R01512, EC 2.7.2.3). Catalysed by phosphoglycerate kinase: pgk (MGM1_2530).
4) 3-Phospho-D-glycerate <=> 2-Phospho-D-glycerate. 2-Phospho-D-glycerate <=> 3-Phospho-D-glycerate (R01518, EC 5.4.2.12). Catalysed by 2,3-bisphosphoglycerate-independent phosphoglycerate mutase: gpmI (MGM1_3410).
5) 2-Phospho-D-glycerate <=> Phosphoenolpyruvate. 2-Phospho-D-glycerate <=> Phosphoenolpyruvate + H2O (R00658, EC 4.2.1.11). Catalysed by enolase 1/2/3: eno (MGM1_1020).
6) Phosphoenolpyruvate => Pyruvate. ATP + Pyruvate <=> ADP + Phosphoenolpyruvate (R00200, EC 2.7.1.40). Catalysed by pyruvate kinase: pyk (MGM1_1040).

## Glycolysis (Embden-Meyerhof pathway), glucose => pyruvate (module M00001, partly present)
1) alpha-D-Glucose => alpha-D-Glucose 6-phosphate. Reaction R01786 or R02189 or R09085.
2) alpha-D-Glucose 6-phosphate <=> D-Fructose 6-phosphate (R13199, EC 5.3.1.9). Catalysed by glucose-6-phosphate isomerase: pgi (MGM1_2960).
3) D-Fructose 6-phosphate => D-Fructose 1,6-bisphosphate. ATP + D-Fructose 6-phosphate <=> ADP + D-Fructose 1,6-bisphosphate (R00756, EC 2.7.1.11). Catalysed by 6-phosphofructokinase 1: pfka (MGM1_1030).
4) D-Fructose 1,6-bisphosphate <=> Glycerone phosphate + D-Glyceraldehyde 3-phosphate (R01068, EC 4.1.2.13). Catalysed by fructose-bisphosphate aldolase, class II: fba (MGM1_3240).
5) Glycerone phosphate <=> D-Glyceraldehyde 3-phosphate. Reaction R01015 (tpiA), as in step 1 of module M00002.
6) D-Glyceraldehyde 3-phosphate <=> 3-Phospho-D-glyceroyl phosphate. Reaction R01061 (gap), as in step 2 of module M00002.
7) 3-Phospho-D-glyceroyl phosphate <=> 3-Phospho-D-glycerate. Reaction R01512 (pgk), as in step 3 of module M00002.
8) 3-Phospho-D-glycerate <=> 2-Phospho-D-glycerate. Reaction R01518 (gpmI), as in step 4 of module M00002.
9) 2-Phospho-D-glycerate <=> Phosphoenolpyruvate. Reaction R00658 (eno), as in step 5 of module M00002.
10) Phosphoenolpyruvate => Pyruvate. Reaction R00200 (pyk), as in step 6 of module M00002.

## Further reactions
Pyruvate <=> Acetyl-CoA. 2 Reduced ferredoxin + Acetyl-CoA + CO2 + 2 H+ <=> 2 Oxidized ferredoxin + Pyruvate + CoA (R01196, EC 1.2.7.1). Catalysed by pyruvate-ferredoxin/flavodoxin oxidoreductase: porA (MGM1_5310).
alpha-D-Glucose 6-phosphate <=> beta-D-Glucose 6-phosphate (R02739, EC 5.3.1.9). Catalysed by glucose-6-phosphate isomerase: pgi.
alpha-D-Glucose 6-phosphate <=> beta-D-Fructose 6-phosphate (R02740, EC 5.3.1.9). Catalysed by glucose-6-phosphate isomerase: pgi.
Ethanol <=> Acetaldehyde. Ethanol + NAD+ <=> Acetaldehyde + NADH + H+ (R00754, EC 1.1.1.1). Catalysed by acetaldehyde dehydrogenase / alcohol dehydrogenase: MGM1_1150.
D-Glucose => alpha-D-Glucose 6-phosphate. Protein N(pi)-phospho-L-histidine + D-Glucose <=> Protein histidine + alpha-D-Glucose 6-phosphate (R02738, EC 2.7.1.199). Catalysed by sugar PTS system EIIA component: MGM1_0530; glucose PTS system EIICB or EIICBA component: MGM1_1120; glucose PTS system EIICBA or EIICB component: ptsG (MGM1_2520).
Salicin => Salicin 6-phosphate. Protein N(pi)-phospho-L-histidine + Salicin <=> Protein histidine + Salicin 6-phosphate (R04394, EC 2.7.1.-). Catalysed by sugar PTS system EIIA component: MGM1_0530.
Arbutin => Arbutin 6-phosphate. Protein N(pi)-phospho-L-histidine + Arbutin <=> Protein histidine + Arbutin 6-phosphate (R05132, EC 2.7.1.-). Catalysed by sugar PTS system EIIA component: MGM1_0530.

## Modules complete in this genome
Glycolysis, core module involving three-carbon compounds (M00002)
Pyruvate oxidation, pyruvate => acetyl-CoA (M00307)
